Nitrogen metabolism in Capsella rubella

Class: Energy metabolism. Proteins placed by automatic annotation (unreviewed entries).

Member: glutamate synthase (NADH) (EC 1.4.1.14). Genes: CARUB_v10025734mg (R0GMP6)
  2 L-glutamate + NAD(+) = L-glutamine + 2-oxoglutarate + NADH + H(+) [RHEA:13753]
Other members. Genes: CARUB_v10022503mg (R0FV68), CARUB_v10000026mg (R0H4X6)
